Glutathione metabolism in Neobacillus mesonae

Class: Sulfur metabolism. Proteins placed by automatic annotation (unreviewed entries).

Member: glutathione gamma-glutamate hydrolase (EC 3.4.19.13); gamma-glutamyltransferase (EC 2.3.2.2). Genes: ggt (CHR53_13795, A0A3Q9QSK2)
  glutathione + H2O = L-cysteinylglycine + L-glutamate [RHEA:28807]
  an S-substituted glutathione + H2O = an S-substituted L-cysteinylglycine + L-glutamate [RHEA:59468]
  an N-terminal (5-L-glutamyl)-[peptide] + an alpha-amino acid = 5-L-glutamyl amino acid + an N-terminal L-alpha-aminoacyl-[peptide] [RHEA:23904]
